# beta-Alanine metabolism - Agromyces badenianii
KEGG pathway agm00410
Organism: Agromyces badenianii (Prokaryotes > Bacteria > Actinomycetota > Agromyces)
Genes are placed on KEGG's reference pathway by orthology. The organism may not use every step.
Only part of this genome's gene assignments is listed here.
Class: Metabolism > Metabolism of other amino acids

[Reactions]
Propanoyl-CoA <=> Propenoyl-CoA. Propanoyl-CoA + Oxygen <=> Propenoyl-CoA + Hydrogen peroxide (R12356, EC 1.3.3.6). Catalysed by acyl-CoA oxidase: DCE93_12225.
3-Oxopropanoate => Acetyl-CoA. 3-Oxopropanoate + CoA + NAD+ <=> Acetyl-CoA + CO2 + NADH + H+ (R00705, EC 1.2.1.18, 1.2.1.27). Catalysed by malonate-semialdehyde dehydrogenase (acetylating) / methylmalonate-semialdehyde dehydrogenase: mmsA (DCE93_02105), mmsA (DCE93_13570).
3-Oxopropanoate => Acetyl-CoA. 3-Oxopropanoate + CoA + NADP+ <=> Acetyl-CoA + CO2 + NADPH + H+ (R00706, EC 1.2.1.18). Catalysed by malonate-semialdehyde dehydrogenase (acetylating) / methylmalonate-semialdehyde dehydrogenase: mmsA.
beta-Alanine <=> 3-Oxopropanoate. beta-Alanine + 2-Oxoglutarate <=> 3-Oxopropanoate + L-Glutamate (R00908, EC 2.6.1.19, 2.6.1.55). Catalysed by 4-aminobutyrate aminotransferase / (S)-3-amino-2-methylpropionate transaminase / 5-aminovalerate transaminase: gabT (DCE93_01885), gabT (DCE93_04970); taurine---2-oxoglutarate transaminase: DCE93_02100, DCE93_13575.
beta-Alanine => Pantothenate. ATP + (R)-Pantoate + beta-Alanine <=> AMP + Diphosphate + Pantothenate (R02473, EC 6.3.2.1). Catalysed by pantoate--beta-alanine ligase: DCE93_11815.
L-Aspartate => beta-Alanine. L-Aspartate <=> beta-Alanine + CO2 (R00489, EC 4.1.1.11, 4.1.1.15). Catalysed by aspartate 1-decarboxylase: DCE93_13760; glutamate decarboxylase: DCE93_14100.
5,6-Dihydrouracil <=> 3-Ureidopropionate. 5,6-Dihydrouracil + H2O <=> 3-Ureidopropionate (R02269, EC 3.5.2.2). Catalysed by dihydropyrimidinase: DCE93_00250, hydA (DCE93_13605).
3-Ureidopropionate <=> beta-Alanine. 3-Ureidopropionate + H2O <=> beta-Alanine + CO2 + Ammonia (R00905, EC 3.5.1.6). Catalysed by beta-ureidopropionase: DCE93_13610.
3-Aminopropanal => beta-Alanine. 3-Aminopropanal + NAD+ + H2O <=> beta-Alanine + NADH + H+ (R00904, EC 1.2.1.3). Catalysed by aldehyde dehydrogenase (NAD+): DCE93_05205.
4-Aminobutyraldehyde => 4-Aminobutanoate. 4-Aminobutyraldehyde + NAD+ + H2O <=> 4-Aminobutanoate + NADH + H+ (R02549, EC 1.2.1.3). Catalysed by aldehyde dehydrogenase (NAD+): DCE93_05205.
